Clusters of the STRING functional association network
Organism: Henriciella pelagia

Mixed, incl. Helix_turn_helix, arabinose operon control protein, and DJ-1/PfpI family: GCA_002088945_00777; GCA_002088945_00788; GCA_002088945_00789; GCA_002088945_00790; GCA_002088945_00791; GCA_002088945_00997; GCA_002088945_01391; GCA_002088945_03009; GCA_002088945_03010; GCA_002088945_03159; GCA_002088945_03160
DJ-1/PfpI family, and Helix_turn_helix, arabinose operon control protein: GCA_002088945_00777; GCA_002088945_00997; GCA_002088945_01391; GCA_002088945_03159; GCA_002088945_03160
Mixed, incl. Taurine catabolism dioxygenase TauD, TfdA family, and Phosphonate and phosphinate metabolism: GCA_002088945_00538; GCA_002088945_00539; GCA_002088945_00959; GCA_002088945_02356; GCA_002088945_02357; GCA_002088945_02503
Mostly uncharacterized, incl. Asparaginase, and POT family: GCA_002088945_00217; GCA_002088945_00218; GCA_002088945_00231; GCA_002088945_00528; GCA_002088945_00530; GCA_002088945_00531; GCA_002088945_01140; GCA_002088945_01141; GCA_002088945_01142; GCA_002088945_01143; GCA_002088945_01144; GCA_002088945_02519; GCA_002088945_02520; GCA_002088945_02521; GCA_002088945_02523; GCA_002088945_02524; GCA_002088945_03096; GCA_002088945_03098
Mixed, incl. Asparaginase, and POT family: GCA_002088945_00217; GCA_002088945_00218; GCA_002088945_00231; GCA_002088945_00528; GCA_002088945_00530; GCA_002088945_00531; GCA_002088945_02519; GCA_002088945_02520; GCA_002088945_02521; GCA_002088945_02523; GCA_002088945_02524
Asparaginase, and SpoU rRNA Methylase family: GCA_002088945_00531; GCA_002088945_02519; GCA_002088945_02520; GCA_002088945_02521; GCA_002088945_02523
Mixed, incl. POT family, and Carbohydrate derivative transmembrane transporter activity: GCA_002088945_00217; GCA_002088945_00218; GCA_002088945_00231; GCA_002088945_00528; GCA_002088945_00530
Mixed, incl. DNA methylation on cytosine, and N-acetyltransferase activity: GCA_002088945_01140; GCA_002088945_01141; GCA_002088945_01142; GCA_002088945_01143; GCA_002088945_01144
Mostly uncharacterized, incl. Curlin associated repeat, and Glutathione metabolic process: GCA_002088945_00083; GCA_002088945_00084; GCA_002088945_00085; GCA_002088945_00086; GCA_002088945_00087; GCA_002088945_00088; GCA_002088945_00089; GCA_002088945_00090; GCA_002088945_00761; GCA_002088945_00763; GCA_002088945_00764; GCA_002088945_00774; GCA_002088945_02823; GCA_002088945_02824; GCA_002088945_02825; GCA_002088945_02826; GCA_002088945_02827; GCA_002088945_02828; GCA_002088945_02829; GCA_002088945_02830; GCA_002088945_02831; GCA_002088945_02832; GCA_002088945_02833; GCA_002088945_02834; GCA_002088945_02835; GCA_002088945_03121; GCA_002088945_03122; GCA_002088945_03123; GCA_002088945_03124; GCA_002088945_03125
Mostly uncharacterized, incl. Curlin associated repeat, and STAS domain: GCA_002088945_00083; GCA_002088945_00084; GCA_002088945_00085; GCA_002088945_00086; GCA_002088945_00087; GCA_002088945_00088; GCA_002088945_00089; GCA_002088945_00090; GCA_002088945_00761; GCA_002088945_00763; GCA_002088945_00764; GCA_002088945_00774; GCA_002088945_03121; GCA_002088945_03122; GCA_002088945_03123; GCA_002088945_03124; GCA_002088945_03125
Mixed, incl. Curlin associated repeat, and Curli production assembly/transport component CsgG: GCA_002088945_00083; GCA_002088945_00084; GCA_002088945_00085; GCA_002088945_00086; GCA_002088945_00087; GCA_002088945_00088; GCA_002088945_00089; GCA_002088945_00090; GCA_002088945_00761; GCA_002088945_00763; GCA_002088945_00764
Mixed, incl. Curlin associated repeat, and Curli production assembly/transport component CsgG: GCA_002088945_00084; GCA_002088945_00085; GCA_002088945_00086; GCA_002088945_00087; GCA_002088945_00088; GCA_002088945_00089
Mixed, incl. STAS domain, and Sulfur dioxygenase activity: GCA_002088945_03121; GCA_002088945_03122; GCA_002088945_03123; GCA_002088945_03124; GCA_002088945_03125
Mixed, incl. Methyltransferase small domain, and This domain is found in peptide chain release factors.: GCA_002088945_02768; GCA_002088945_02769; GCA_002088945_02770; GCA_002088945_02771; GCA_002088945_02772; GCA_002088945_02773; GCA_002088945_02774
Mostly uncharacterized, incl. Defense response to virus, and Tricarboxylic acid biosynthetic process: GCA_002088945_02823; GCA_002088945_02824; GCA_002088945_02825; GCA_002088945_02826; GCA_002088945_02827; GCA_002088945_02828; GCA_002088945_02829; GCA_002088945_02830; GCA_002088945_02831; GCA_002088945_02832; GCA_002088945_02833; GCA_002088945_02834; GCA_002088945_02835
Mixed, incl. Defense response to virus, and Tricarboxylic acid biosynthetic process: GCA_002088945_02824; GCA_002088945_02825; GCA_002088945_02826; GCA_002088945_02827; GCA_002088945_02828; GCA_002088945_02829
Mixed, incl. Negative regulation of catalytic activity: GCA_002088945_02830; GCA_002088945_02831; GCA_002088945_02832; GCA_002088945_02833; GCA_002088945_02834
Mixed, incl. HI0933-like protein, and MAPEG family: GCA_002088945_01299; GCA_002088945_01300; GCA_002088945_01302; GCA_002088945_01304; GCA_002088945_01305; GCA_002088945_01576; GCA_002088945_01577; GCA_002088945_01579; GCA_002088945_01580; GCA_002088945_01581; GCA_002088945_01825; GCA_002088945_01826
Mixed, incl. HI0933-like protein, and SpoU rRNA Methylase family: GCA_002088945_01576; GCA_002088945_01577; GCA_002088945_01579; GCA_002088945_01580; GCA_002088945_01581
Mixed, incl. MAPEG family, and Helix-turn-helix XRE-family like proteins: GCA_002088945_01299; GCA_002088945_01300; GCA_002088945_01302; GCA_002088945_01304; GCA_002088945_01305
Mixed, incl. Peptidase family M48: GCA_002088945_01098; GCA_002088945_01099; GCA_002088945_01100; GCA_002088945_01104; GCA_002088945_01105
Mixed, incl. Haloacid dehalogenase-like hydrolase: GCA_002088945_01650; GCA_002088945_01651; GCA_002088945_01652; GCA_002088945_01653; GCA_002088945_01654
Mixed, incl. DDE transposase retroviral integrase sub-family, and Transposase activity: GCA_002088945_00002; GCA_002088945_00866; GCA_002088945_00867; GCA_002088945_00948; GCA_002088945_00949; GCA_002088945_01358; GCA_002088945_01359; GCA_002088945_01757; GCA_002088945_02200; GCA_002088945_02201; GCA_002088945_02202; GCA_002088945_02203; GCA_002088945_02204; GCA_002088945_02205; GCA_002088945_02525; GCA_002088945_02526; GCA_002088945_02527; GCA_002088945_02927; GCA_002088945_02928; GCA_002088945_02929; GCA_002088945_02933; GCA_002088945_02934; GCA_002088945_02952; GCA_002088945_02953; GCA_002088945_03127; GCA_002088945_03138; GCA_002088945_03139; GCA_002088945_03140
DDE transposase retroviral integrase sub-family, and Transposase activity: GCA_002088945_00002; GCA_002088945_00866; GCA_002088945_00867; GCA_002088945_00948; GCA_002088945_00949; GCA_002088945_01358; GCA_002088945_01359; GCA_002088945_01757; GCA_002088945_02927; GCA_002088945_02928; GCA_002088945_02929; GCA_002088945_02933; GCA_002088945_02934; GCA_002088945_02952; GCA_002088945_02953; GCA_002088945_03127; GCA_002088945_03138; GCA_002088945_03139; GCA_002088945_03140
DDE transposase retroviral integrase sub-family, and Transposase activity: GCA_002088945_00002; GCA_002088945_00866; GCA_002088945_00867; GCA_002088945_00948; GCA_002088945_00949; GCA_002088945_01757; GCA_002088945_02927; GCA_002088945_02928; GCA_002088945_02929; GCA_002088945_02952; GCA_002088945_02953; GCA_002088945_03127
DDE transposase retroviral integrase sub-family, and Transposase: GCA_002088945_00002; GCA_002088945_01757; GCA_002088945_02927; GCA_002088945_02928; GCA_002088945_02929; GCA_002088945_02952; GCA_002088945_02953
Mixed, incl. Viral process, and SnoaL-like domain: GCA_002088945_02200; GCA_002088945_02201; GCA_002088945_02202; GCA_002088945_02203; GCA_002088945_02204; GCA_002088945_02205
Mixed, incl. Glutathione metabolic process, and tRNA aminoacylation: GCA_002088945_00220; GCA_002088945_00246; GCA_002088945_00278; GCA_002088945_00323; GCA_002088945_00342; GCA_002088945_00558; GCA_002088945_00755; GCA_002088945_01101; GCA_002088945_01151; GCA_002088945_01204; GCA_002088945_01205; GCA_002088945_01238; GCA_002088945_01531; GCA_002088945_01532; GCA_002088945_01582; GCA_002088945_01583; GCA_002088945_01617; GCA_002088945_01627; GCA_002088945_01782; GCA_002088945_01957; GCA_002088945_02379; GCA_002088945_02380; GCA_002088945_02381; GCA_002088945_02382; GCA_002088945_02383; GCA_002088945_02404; GCA_002088945_02544; GCA_002088945_02556; GCA_002088945_02574; GCA_002088945_02726; GCA_002088945_02874; GCA_002088945_02876; GCA_002088945_02962; GCA_002088945_02990; GCA_002088945_03041; GCA_002088945_03057; GCA_002088945_03141; GCA_002088945_03142; GCA_002088945_03143; GCA_002088945_03144; GCA_002088945_03145; GCA_002088945_03146; GCA_002088945_03147; GCA_002088945_03223
Glutathione metabolic process, and tRNA aminoacylation: GCA_002088945_00220; GCA_002088945_00246; GCA_002088945_00278; GCA_002088945_00323; GCA_002088945_00342; GCA_002088945_00558; GCA_002088945_00755; GCA_002088945_01101; GCA_002088945_01151; GCA_002088945_01204; GCA_002088945_01205; GCA_002088945_01238; GCA_002088945_01531; GCA_002088945_01532; GCA_002088945_01582; GCA_002088945_01583; GCA_002088945_01617; GCA_002088945_01627; GCA_002088945_01782; GCA_002088945_01957; GCA_002088945_02379; GCA_002088945_02380; GCA_002088945_02381; GCA_002088945_02382; GCA_002088945_02383; GCA_002088945_02404; GCA_002088945_02556; GCA_002088945_02574; GCA_002088945_02726; GCA_002088945_02874; GCA_002088945_02876; GCA_002088945_02962; GCA_002088945_02990; GCA_002088945_03041; GCA_002088945_03057; GCA_002088945_03223
Glutathione metabolic process, and tRNA aminoacylation: GCA_002088945_00220; GCA_002088945_00246; GCA_002088945_00278; GCA_002088945_00323; GCA_002088945_00342; GCA_002088945_00558; GCA_002088945_00755; GCA_002088945_01101; GCA_002088945_01151; GCA_002088945_01238; GCA_002088945_01531; GCA_002088945_01532; GCA_002088945_01582; GCA_002088945_01583; GCA_002088945_01617; GCA_002088945_01627; GCA_002088945_01782; GCA_002088945_01957; GCA_002088945_02404; GCA_002088945_02556; GCA_002088945_02574; GCA_002088945_02726; GCA_002088945_02874; GCA_002088945_02876; GCA_002088945_02962; GCA_002088945_02990; GCA_002088945_03041; GCA_002088945_03057; GCA_002088945_03223
Glutathione metabolic process, and tRNA aminoacylation: GCA_002088945_00220; GCA_002088945_00246; GCA_002088945_00278; GCA_002088945_00323; GCA_002088945_00342; GCA_002088945_00558; GCA_002088945_00755; GCA_002088945_01238; GCA_002088945_01617; GCA_002088945_01627; GCA_002088945_01782; GCA_002088945_01957; GCA_002088945_02404; GCA_002088945_02556; GCA_002088945_02574; GCA_002088945_02726; GCA_002088945_02874; GCA_002088945_02876; GCA_002088945_02990; GCA_002088945_03041; GCA_002088945_03057; GCA_002088945_03223
Uncharacterized: GCA_002088945_03152; GCA_002088945_03153; GCA_002088945_03154; GCA_002088945_03155; GCA_002088945_03157; GCA_002088945_03158
Glutathione S-transferase, C-terminal domain, and tRNA aminoacylation: GCA_002088945_00220; GCA_002088945_00278; GCA_002088945_00323; GCA_002088945_00342; GCA_002088945_00558; GCA_002088945_00755; GCA_002088945_01238; GCA_002088945_01782; GCA_002088945_02574; GCA_002088945_02726; GCA_002088945_02874; GCA_002088945_02876; GCA_002088945_03041; GCA_002088945_03057; GCA_002088945_03223
tRNA aminoacylation, and Glutathione S-transferase, C-terminal domain: GCA_002088945_00278; GCA_002088945_00323; GCA_002088945_00342; GCA_002088945_00558; GCA_002088945_01238; GCA_002088945_01782; GCA_002088945_02574; GCA_002088945_02726; GCA_002088945_02874; GCA_002088945_03223
Anticodon-binding domain of tRNA ligase, and arginyl-tRNA aminoacylation: GCA_002088945_00323; GCA_002088945_00558; GCA_002088945_01238; GCA_002088945_02574; GCA_002088945_03223
Glutathione S-transferase, N-terminal domain, and Peroxidase activity: GCA_002088945_00246; GCA_002088945_01617; GCA_002088945_01627; GCA_002088945_01957; GCA_002088945_02404; GCA_002088945_02556
Ketone catabolic process, and Glutathione S-transferase, N-terminal domain: GCA_002088945_01101; GCA_002088945_01151; GCA_002088945_01531; GCA_002088945_01532; GCA_002088945_02962
Mixed, incl. Positive regulation of secretion, and Domain of unknown function (DUF4287): GCA_002088945_02379; GCA_002088945_02380; GCA_002088945_02381; GCA_002088945_02382; GCA_002088945_02383
Mixed, incl. HxlR-like helix-turn-helix, and Tautomerase enzyme: GCA_002088945_02544; GCA_002088945_03143; GCA_002088945_03144; GCA_002088945_03145; GCA_002088945_03146; GCA_002088945_03147
Mixed, incl. Terpenoid metabolic process, and TAT protein transport complex: GCA_002088945_00096; GCA_002088945_00203; GCA_002088945_00206; GCA_002088945_00207; GCA_002088945_00208; GCA_002088945_00209; GCA_002088945_00210; GCA_002088945_00212; GCA_002088945_00213; GCA_002088945_00229; GCA_002088945_00249; GCA_002088945_00250; GCA_002088945_00257; GCA_002088945_00333; GCA_002088945_00373; GCA_002088945_00603; GCA_002088945_00604; GCA_002088945_00605; GCA_002088945_01159; GCA_002088945_01637; GCA_002088945_01853; GCA_002088945_01871; GCA_002088945_02036; GCA_002088945_02223; GCA_002088945_02273; GCA_002088945_02275; GCA_002088945_02777; GCA_002088945_02799; GCA_002088945_03221
